1,6-anhydro-N-acetylmuramate degradation in Candidatus Pantoea floridensis

Class: Amino-sugar metabolism. Proteins placed by automatic annotation (unreviewed entries).

Member: anhydro-N-acetylmuramic acid kinase (EC 2.7.1.170). Genes: anmK (SAMN06273570_0070, A0A286BLL0)
  1,6-anhydro-N-acetyl-beta-muramate + ATP + H2O = N-acetyl-D-muramate 6-phosphate + ADP + H(+) [RHEA:24952]
Member: N-acetylmuramic acid 6-phosphate etherase (EC 4.2.1.126). Genes: murQ (SAMN06273570_1418, A0A286BSG2)
  N-acetyl-D-muramate 6-phosphate + H2O = N-acetyl-D-glucosamine 6-phosphate + (R)-lactate [RHEA:26410]
